Regulon: Vang0070s00260 targets
Species: Vigna angularis
Database: PlantRegMap
Method: promoter motif matches that lie in conserved elements or pass the FunTFBS conservation filter

Targets with a functional binding site (FunTFBS) (177):
Vang0071ss01100, Vang0082s00570, Vang10g04320, Vang03g13930, Vang0057ss02270, Vang06g10880, Vang0045ss00800, Vang0057ss01420, Vang0145s00230, Vang02g06940, Vang0156s00030, Vang07g01890, Vang0843s00010, Vang0029ss00180, Vang06g17490, Vang03g05380, Vang0134s00110, Vang0057ss00730, Vang06g25810, Vang0010ss01590, Vang02g11810, Vang06g13160, Vang11g15410, Vang03g14390, Vang11g11330,
Vang0087s00260, Vang0145s00530, Vang0022ss01990, Vang11g11770, Vang0026ss00200, Vang02g00280, Vang0065s00580, Vang0868s00060, Vang0065s00030, Vang07g00350, Vang04g17690, Vang09g05740, Vang0045ss00560, Vang0121s00560, Vang11g09450, Vang0380s00170, Vang0182s00080, Vang01g04740, Vang0017s00430, Vang0071ss01050, Vang06g24360, Vang0038s00490, Vang1000s00010, Vang01g05260, Vang0069ss01100,
Vang01g05200, Vang0463s00060, Vang02g02260, Vang0038s00510, Vang0005s01480, Vang11g13890, Vang06g07840, Vang0041ss00150, Vang01g18730, Vang0868s00050, Vang0039ss01820, Vang10g02550, Vang02g02760, Vang03g06670, Vang0045ss00760, Vang0236s00280, Vang11g06560, Vang03g04810, Vang06g24720, Vang0087s00240, Vang0010ss02910, Vang0121s00750, Vang02g13210, Vang0045ss01530, Vang0548s00050,
Vang03g05210, Vang01g11940, Vang06g07520, Vang07g04270, Vang07g04990, Vang0069ss00920, Vang01g00070, Vang06g17870, Vang02g10410, Vang06g23630, Vang01g08060, Vang04g15070, Vang0013ss00400, Vang07g08020, Vang04g02640, Vang0021ss02400, Vang06g13050, Vang05g03460, Vang06g11400, Vang06g13230, Vang06g14420, Vang0370s00250, Vang0407s00060, Vang0184s00470, Vang0069ss01510,
Vang0032ss00620, Vang02g15720, Vang05g04840, Vang10g01900, Vang0069ss00700, Vang04g04050, Vang0010ss00500, Vang03g01150, Vang03g03840, Vang0071ss00880, Vang04g13640, Vang04g16670, Vang02g12090, Vang0041ss00170, Vang03g06400, Vang09g00880, Vang03g09620, Vang06g25000, Vang0004ss00980, Vang07g06200, Vang05g02480, Vang11g10620, Vang03g04710, Vang0039ss00350, Vang0182s00100,
Vang11g17040, Vang08g06700, Vang0114s00150, Vang11g02010, Vang05g03450, Vang11g03510, Vang03g04130, Vang11g13310, Vang0002ss01130, Vang0198s00080, Vang0357s00120, Vang0002ss02140, Vang01g08100, Vang01g04480, Vang06g19750, Vang0002ss01240, Vang11g09820, Vang02g15330, Vang0069ss01310, Vang0134s00340, Vang0134s00310, Vang04g17160, Vang02g07740, Vang01g06770, Vang05g01420,
Vang06g23070, Vang06g15250, Vang11g16360, Vang0110s00250, Vang07g07620, Vang0033ss00310, Vang0746s00030, Vang0033ss01730, Vang11g00030, Vang11g00770, Vang0082s00310, Vang10g04210, Vang0057s00240, Vang11g09330, Vang07g02690, Vang0065s00220, Vang0010ss02000, Vang01g05100, Vang0182s00460, Vang0058ss00460, Vang0090s00500, Vang06g09710, Vang09g03010, Vang08g05410, Vang01g18560,
Vang08g04610, Vang07g01180

Targets with a motif in a conserved element (271):
Vang0002ss00290, Vang0002ss00310, Vang0002ss00450, Vang0002ss01450, Vang0002ss01850, Vang0004ss00120, Vang0005s00520, Vang0005s01440, Vang0005s01530, Vang0005s01890, Vang0010ss00010, Vang0010ss00850, Vang0010ss01320, Vang0010ss01780, Vang0010ss02040, Vang0013ss00610, Vang0017s00960, Vang0021ss00200, Vang0021ss01870, Vang0021ss02240, Vang0021ss02820, Vang0022ss00750, Vang0022ss01940, Vang0022ss03680, Vang0022ss04420,
Vang0022ss04700, Vang0022ss04860, Vang0026ss00210, Vang0029ss00320, Vang0032ss02410, Vang0032ss02450, Vang0033ss00390, Vang0033ss00740, Vang0039ss01800, Vang0041ss00480, Vang0045ss00790, Vang0053ss00300, Vang0057s00570, Vang0062ss00030, Vang0063ss00420, Vang0066ss00150, Vang0069ss00830, Vang0069ss01400, Vang0071ss00240, Vang0071ss01040, Vang0076s00280, Vang0082s00130, Vang0084s00100, Vang0087s00400, Vang0090s00450,
Vang0090s00530, Vang0121s00020, Vang0137s00330, Vang0145s00610, Vang0155s00190, Vang0162s00360, Vang0164s00100, Vang0172s00690, Vang0174s00190, Vang0184s00200, Vang0198s00170, Vang01g01200, Vang01g01970, Vang01g03510, Vang01g04720, Vang01g05980, Vang01g06790, Vang01g07810, Vang01g08380, Vang01g09060, Vang01g09070, Vang01g09870, Vang01g10810, Vang01g11260, Vang01g12510,
Vang01g12990, Vang01g13320, Vang01g15440, Vang01g16430, Vang01g16550, Vang01g16660, Vang01g16810, Vang01g18260, Vang01g18680, Vang0205s00210, Vang0221s00260, Vang0256s00150, Vang0262s00080, Vang0268s00350, Vang0273s00070, Vang02g00100, Vang02g00200, Vang02g00300, Vang02g01520, Vang02g02580, Vang02g03100, Vang02g04470, Vang02g04680, Vang02g06420, Vang02g07070,
Vang02g08100, Vang02g10420, Vang02g10540, Vang02g14350, Vang02g14770, Vang02g15570, Vang02g15730, Vang0318s00150, Vang0364s00150, Vang0370s00210, Vang03g00940, Vang03g01410, Vang03g01870, Vang03g02980, Vang03g04470, Vang03g04600, Vang03g04830, Vang03g05230, Vang03g05550, Vang03g05590, Vang03g05940, Vang03g06070, Vang03g06820, Vang03g06960, Vang03g06980,
Vang03g10380, Vang03g11860, Vang03g11990, Vang03g12050, Vang03g15570, Vang03g17550, Vang0441s00020, Vang04g00350, Vang04g00430, Vang04g01000, Vang04g01840, Vang04g01940, Vang04g02180, Vang04g02680, Vang04g05470, Vang04g05770, Vang04g05880, Vang04g06920, Vang04g09350, Vang04g10110, Vang04g17150, Vang04g17190, Vang04g17220, Vang0505s00150, Vang0541s00020,
Vang0549s00020, Vang0557s00010, Vang0581s00040, Vang05g00230, Vang05g00580, Vang05g00930, Vang05g02100, Vang05g02280, Vang05g02780, Vang05g02830, Vang05g03100, Vang05g04780, Vang05g05940, Vang05g08480, Vang05g10200, Vang0620s00010, Vang0623s00060, Vang0623s00180, Vang0628s00010, Vang06g00860, Vang06g01100, Vang06g01490, Vang06g02320, Vang06g03830, Vang06g05010,
Vang06g05630, Vang06g05950, Vang06g06250, Vang06g06490, Vang06g06550, Vang06g07880, Vang06g08040, Vang06g09990, Vang06g12310, Vang06g13420, Vang06g13830, Vang06g14260, Vang06g15650, Vang06g15660, Vang06g16620, Vang06g17980, Vang06g18120, Vang06g18140, Vang06g18190, Vang06g18300, Vang06g19800, Vang06g23250, Vang06g24430, Vang06g25610, Vang06g25690,
Vang0706s00010, Vang0727s00040, Vang0729s00020, Vang0763s00030, Vang07g00450, Vang07g00490, Vang07g00550, Vang07g00570, Vang07g01220, Vang07g01410, Vang07g01990, Vang07g02980, Vang07g03140, Vang07g03380, Vang07g04220, Vang07g04350, Vang07g04850, Vang07g07280, Vang07g08350, Vang0807s00010, Vang08g00020, Vang08g00350, Vang08g01960, Vang08g02720, Vang08g02840,
Vang08g05120, Vang08g05840, Vang08g05970, Vang0923s00010, Vang0961s00020, Vang09g00310, Vang09g00350, Vang09g00400, Vang09g02150, Vang09g03790, Vang09g05290, Vang09g05970, Vang09g06160, Vang09g06530, Vang09g08170, Vang09g08570, Vang10g01160, Vang10g01270, Vang10g01350, Vang10g01400, Vang10g03530, Vang10g05080, Vang10g05540, Vang10g05980, Vang10g06410,
Vang10g07130, Vang11g01860, Vang11g02410, Vang11g03070, Vang11g03100, Vang11g03870, Vang11g03950, Vang11g05250, Vang11g07000, Vang11g10130, Vang11g10550, Vang11g10810, Vang11g13440, Vang11g13610, Vang11g14200, Vang11g14640, Vang11g14680, Vang11g15250, Vang11g16210, Vang11g17800, Vang11g18160
